5-phospho-alpha-D-ribose 1-diphosphate biosynthesis in Candidatus Syntropharchaeum caldarium

Class: Metabolic intermediate biosynthesis. Proteins placed by automatic annotation (unreviewed entries).

Sub-pathway: 5-phospho-alpha-D-ribose 1-diphosphate from D-ribose 5-phosphate (route I)
Step 1 of 1: ribose-phosphate diphosphokinase (EC 2.7.6.1). Genes: prs (SCAL_001149, A0A1F2P9K0)
  D-ribose 5-phosphate + ATP = 5-phospho-alpha-D-ribose 1-diphosphate + AMP + H(+) [RHEA:15609]
